Lysine biosynthesis in Pseudomonas brassicacearum (strain NFM421)
Subsystem of Path2Models BMID000000140817, a genome-scale metabolic model of Pseudomonas brassicacearum (strain NFM421). It holds 15 reactions and 22 genes.
The model assigns no subsystems; reactions are grouped by the KEGG pathway of their KEGG reaction, so a group may be only a fragment of its pathway. Arrows are two-way because the pipeline did not curate directions.

- ATP + L-aspartate(1-) <-> 4-phosphonato-L-aspartic acid(2-) + ADP in the intracellular. ATP:L-aspartate 4-phosphotransferase (EC 2.7.2.4), encoded by PSEBR_a4309. KEGG R00480.
- H(+) + 4-phosphonato-L-aspartic acid(2-) + NADPH <-> L-aspartate 4-semialdehyde + NADP(+) + phosphate in the intracellular. L-Aspartate-4-semialdehyde:NADP+ oxidoreductase (phosphorylating) (EC 1.2.1.11), encoded by PSEBR_a3864 or PSEBR_a5638. KEGG R02291.
- H(+) + NADH(2-) + L-aspartate 4-semialdehyde <-> L-homoserine zwitterion + NAD(+) in the intracellular. L-Homoserine:NAD+ oxidoreductase (EC 1.1.1.3), encoded by PSEBR_a4997 or PSEBR_a996. KEGG R01773.
- H(+) + L-aspartate 4-semialdehyde + NADPH <-> L-homoserine zwitterion + NADP(+) in the intracellular. L-homoserine:NADP+ oxidoreductase (EC 1.1.1.3), encoded by PSEBR_a4997 or PSEBR_a996. KEGG R01775.
- H(+) + NADPH + (S)-2,3-dihydrodipicolinate <-> (S)-2,3,4,5-tetrahydrodipicolinate(2-) + NADP(+) in the intracellular. 2,3,4,5-Tetrahydrodipicolinate:NADP+ oxidoreductase (EC 1.3.1.26), encoded by PSEBR_a766. KEGG R04199.
- H(+) + NADH(2-) + (S)-2,3-dihydrodipicolinate <-> (S)-2,3,4,5-tetrahydrodipicolinate(2-) + NAD(+) in the intracellular. 2,3,4,5-Tetrahydrodipicolinate:NAD+ oxidoreductase (EC 1.3.1.26), encoded by PSEBR_a766. KEGG R04198.
- H2O + (S)-2,3,4,5-tetrahydrodipicolinate(2-) + succinyl-CoA(5-) <-> CoA + L-2-succinylamino-6-oxoheptanedioate(3-) in the intracellular. Succinyl-CoA:2,3,4,5-tetrahydropyridine-2,6-dicarboxylate N-succinyltransferase (EC 2.3.1.117), encoded by PSEBR_a1056. KEGG R04365.
- L-2-succinylamino-6-oxoheptanedioate(3-) + L-glutamate <-> N-(3-carboxylatopropionyl)-LL-2,6-diaminopimelate(2-) + 2-oxoglutarate in the intracellular. N-Succinyl-L-2,6-diaminoheptanedioate:2-oxoglutarate amino-transferase (EC 2.6.1.17), encoded by PSEBR_a1062 or PSEBR_a4319. KEGG R04475.
- succinate(2-) + (2S,6S)-2,6-diaminopimelic acid dizwitterion <-> N-(3-carboxylatopropionyl)-LL-2,6-diaminopimelate(2-) + H2O in the intracellular. N-Succinyl-LL-2,6-diaminoheptanedioate amidohydrolase (EC 3.5.1.18), encoded by PSEBR_a1052. KEGG R02734.
- pyruvate + L-aspartate 4-semialdehyde <-> H(+) + H2O + (4S)-4-hydroxy-2,3,4,5-tetrahydro-(2S)-dipicolinate in the intracellular. L-aspartate-4-semialdehyde hydro-lyase [adding pyruvate and cyclizing; (2S,4S)-4-hydroxy-2,3,4,5-tetrahydrodipicolinate-forming] (EC 4.3.3.-, 4.3.3.7), encoded by PSEBR_a1347 or PSEBR_a2147 or PSEBR_a3207 or PSEBR_a3611 or PSEBR_cmegm71. KEGG R10147.
- H(+) + UDP-N-acetylmuramoyl-L-alanyl-D-glutamyl-6-carboxy-L-lysyl-D-alanyl-D-alanine + ADP + phosphate <-> UDP-N-acetylmuramoyl-L-alanyl-D-gamma-glutamyl-meso-2,6-diaminoheptanedioate(4-) + ATP + D-alanyl-D-alanine in the intracellular. UDP-N-acetylmuramoyl-L-alanyl-D-glutamyl-meso-2,6-diaminoheptanedioate:D-alanyl-D-alanine ligase(ADP-forming) (EC 6.3.2.10, 6.3.2.15), encoded by PSEBR_a4625. KEGG R04617.
- H(+) + UDP-N-acetylmuramoyl-L-alanyl-D-gamma-glutamyl-meso-2,6-diaminoheptanedioate(4-) + ADP + phosphate <-> ATP + meso-2,6-diaminopimelic acid dizwitterion + UDP-N-acetylmuramoyl-L-alanyl-D-glutamate(4-) in the intracellular. UDP-N-acetylmuramoyl-L-alanyl-D-glutamate:(L)-meso-2,6-diaminoheptanedioate gamma-ligase (ADP-forming) (EC 6.3.2.13), encoded by PSEBR_a4626. KEGG R02788.
- (2S,6S)-2,6-diaminopimelic acid dizwitterion <-> meso-2,6-diaminopimelic acid dizwitterion in the intracellular. LL-2,6-Diaminoheptanedioate 2-epimerase (EC 5.1.1.7), encoded by PSEBR_a3987 or PSEBR_a5485. KEGG R02735.
- H(+) + meso-2,6-diaminopimelic acid dizwitterion <-> CO(2) + L-lysinium(1+) in the intracellular. meso-2,6-diaminoheptanedioate carboxy-lyase (L-lysine-forming) (EC 4.1.1.20), encoded by PSEBR_a5484. KEGG R00451.
- H2O + but-1-ene-1,2,4-tricarboxylate <-> (2R)-homocitrate in the intracellular. 2-Hydroxybutane-1,2,4-tricarboxylate hydro-lyase (EC 4.2.1.114, 4.2.1.36, 4.2.1.79), encoded by PSEBR_a1735 or PSEBR_a3956. KEGG R03444.

Genes: PSEBR_a4309, PSEBR_a3864, PSEBR_a5638, PSEBR_a4997, PSEBR_a996, PSEBR_a4625, PSEBR_a1347, PSEBR_a2147, PSEBR_a3207, PSEBR_a3611, PSEBR_cmegm71, PSEBR_a766, PSEBR_a1056, PSEBR_a1062, PSEBR_a4319, PSEBR_a1052, PSEBR_a3987, PSEBR_a5485, PSEBR_a5484, PSEBR_a4626, PSEBR_a1735, PSEBR_a3956